Beta-alanine biosynthesis in Alligator sinensis

Class: Amino-acid biosynthesis. Proteins placed by automatic annotation (unreviewed entries).

Member: dihydropyrimidine dehydrogenase (NADP(+)) (EC 1.3.1.2). Genes: DPYD (A0A3Q0FSF1)
  5,6-dihydrouracil + NADP(+) = uracil + NADPH + H(+) [RHEA:18093]
  5,6-dihydrothymine + NADP(+) = thymine + NADPH + H(+) [RHEA:58284]
